RNA biosynthesis > RNA polymerase II-dependent transcription > transcription termination > R-loop removal > type-1A topoisomerase (TOP3b)
Schrenkiella parvula, MapMan bin assignment (PLAZA 5.0)

Identifier: 15.3.6.2.3
Parent bin: RNA biosynthesis > RNA polymerase II-dependent transcription > transcription termination > R-loop removal

Genes assigned to this bin (1):
- Sp4g14400
